Organism: Roseospira visakhapatnamensis. Proteins placed by automatic annotation (unreviewed entries).

Sub-pathway: IMP from 5-formamido-1-(5-phospho-D-ribosyl)imidazole-4-carboxamide
Step 1 of 1: IMP cyclohydrolase (EC 3.5.4.10); phosphoribosylaminoimidazolecarboxamide formyltransferase (EC 2.1.2.3). Genes: purH (GGD89_000256, A0A7W6W857)
  IMP + H2O = 5-formamido-1-(5-phospho-D-ribosyl)imidazole-4-carboxamide [RHEA:18445]
  (6R)-10-formyltetrahydrofolate + 5-amino-1-(5-phospho-beta-D-ribosyl)imidazole-4-carboxamide = 5-formamido-1-(5-phospho-D-ribosyl)imidazole-4-carboxamide + (6S)-5,6,7,8-tetrahydrofolate [RHEA:22192]

Sub-pathway: N(1)-(5-phospho-D-ribosyl)glycinamide from 5-phospho-alpha-D-ribose 1-diphosphate
Step 1 of 2: amidophosphoribosyltransferase (EC 2.4.2.14). Genes: purF (GGD89_003335, A0A7W6RGZ7)
  5-phospho-beta-D-ribosylamine + L-glutamate + diphosphate = 5-phospho-alpha-D-ribose 1-diphosphate + L-glutamine + H2O [RHEA:14905]
Step 2 of 2: phosphoribosylamine--glycine ligase (EC 6.3.4.13). Genes: purD (GGD89_003189, A0A7W6WB78)
  5-phospho-beta-D-ribosylamine + glycine + ATP = N(1)-(5-phospho-beta-D-ribosyl)glycinamide + ADP + phosphate + H(+) [RHEA:17453]

Sub-pathway: N(2)-formyl-N(1)-(5-phospho-D-ribosyl)glycinamide from N(1)-(5-phospho-D-ribosyl)glycinamide (10-formyl THF route)
Step 1 of 1: phosphoribosylglycinamide formyltransferase 1 (EC 2.1.2.2). Genes: purN (GGD89_000477, A0A7W6RAL2)
  N(1)-(5-phospho-beta-D-ribosyl)glycinamide + (6R)-10-formyltetrahydrofolate = N(2)-formyl-N(1)-(5-phospho-beta-D-ribosyl)glycinamide + (6S)-5,6,7,8-tetrahydrofolate + H(+) [RHEA:15053]

Sub-pathway: 5-amino-1-(5-phospho-D-ribosyl)imidazole from N(2)-formyl-N(1)-(5-phospho-D-ribosyl)glycinamide
Step 1 of 2: phosphoribosylformylglycinamidine synthase (EC 6.3.5.3). Genes: purS (GGD89_002912, A0A7W6RFX0), purL (GGD89_002914, A0A7W6WAX8)
  N(2)-formyl-N(1)-(5-phospho-beta-D-ribosyl)glycinamide + L-glutamine + ATP + H2O = 2-formamido-N(1)-(5-O-phospho-beta-D-ribosyl)acetamidine + L-glutamate + ADP + phosphate + H(+) [RHEA:17129]
Step 1 of 2: phosphoribosylformylglycinamidine synthase (EC 6.3.5.3); glutaminase (EC 3.5.1.2). Genes: purQ (GGD89_002913, A0A7W6WB87)
  N(2)-formyl-N(1)-(5-phospho-beta-D-ribosyl)glycinamide + L-glutamine + ATP + H2O = 2-formamido-N(1)-(5-O-phospho-beta-D-ribosyl)acetamidine + L-glutamate + ADP + phosphate + H(+) [RHEA:17129]
  L-glutamine + H2O = L-glutamate + NH4(+) [RHEA:15889]
Step 2 of 2: phosphoribosylformylglycinamidine cyclo-ligase (EC 6.3.3.1). Genes: purM (GGD89_000478, A0A7W6RB35)
  2-formamido-N(1)-(5-O-phospho-beta-D-ribosyl)acetamidine + ATP = 5-amino-1-(5-phospho-beta-D-ribosyl)imidazole + ADP + phosphate + H(+) [RHEA:23032]

Sub-pathway: 5-amino-1-(5-phospho-D-ribosyl)imidazole-4-carboxylate from 5-amino-1-(5-phospho-D-ribosyl)imidazole (N5-CAIR route)
Step 1 of 2: 5-(carboxyamino)imidazole ribonucleotide synthase (EC 6.3.4.18). Genes: purK (GGD89_002508, A0A7W6REC7)
  5-amino-1-(5-phospho-beta-D-ribosyl)imidazole + hydrogencarbonate + ATP = 5-carboxyamino-1-(5-phospho-D-ribosyl)imidazole + ADP + phosphate + 2 H(+) [RHEA:19317]
Step 2 of 2: 5-(carboxyamino)imidazole ribonucleotide mutase (EC 5.4.99.18). Genes: purE (GGD89_002507, A0A7W6WAU5)
  5-carboxyamino-1-(5-phospho-D-ribosyl)imidazole + H(+) = 5-amino-1-(5-phospho-D-ribosyl)imidazole-4-carboxylate [RHEA:13193]

Sub-pathway: 5-amino-1-(5-phospho-D-ribosyl)imidazole-4-carboxamide from 5-amino-1-(5-phospho-D-ribosyl)imidazole-4-carboxylate
Step 1 of 2: phosphoribosylaminoimidazolesuccinocarboxamide synthase (EC 6.3.2.6). Genes: purC (GGD89_000185, A0A7W6R9U8), purC (GGD89_002911, A0A7W6RF81)
  5-amino-1-(5-phospho-D-ribosyl)imidazole-4-carboxylate + L-aspartate + ATP = (2S)-2-[5-amino-1-(5-phospho-beta-D-ribosyl)imidazole-4-carboxamido]succinate + ADP + phosphate + 2 H(+) [RHEA:22628]
Step 2 of 2: adenylosuccinate lyase (EC 4.3.2.2). Genes: GGD89_000755 (A0A7W6RB31)
  (2S)-2-[5-amino-1-(5-phospho-beta-D-ribosyl)imidazole-4-carboxamido]succinate = 5-amino-1-(5-phospho-beta-D-ribosyl)imidazole-4-carboxamide + fumarate [RHEA:23920]
  N(6)-(1,2-dicarboxyethyl)-AMP = fumarate + AMP [RHEA:16853]

Sub-pathway: formate from 10-formyl-5,6,7,8-tetrahydrofolate
Step 1 of 1: formyltetrahydrofolate deformylase (EC 3.5.1.10). Genes: purU (GGD89_001085, A0A7W6RBG3)
  (6R)-10-formyltetrahydrofolate + H2O = (6S)-5,6,7,8-tetrahydrofolate + formate + H(+) [RHEA:19833]

Pathway: IMP biosynthesis via de novo pathway (purine metabolism) in Roseospira visakhapatnamensis.
